Purine nucleotide biosynthesis in Vibrio aquimaris

Class: Purine metabolism. Proteins placed by automatic annotation (unreviewed entries).

Other members. Genes: purR (FIV01_05430, A0A5P9CIY6)
